MapMan bin: Photosynthesis > photophosphorylation > photosystem I > PS-I complex > component PsaH
Species: Petunia axillaris
Database: MapMan bin assignment (PLAZA 5.0)
Identifier: 1.1.4.2.8
Parent bin: Photosynthesis > photophosphorylation > photosystem I > PS-I complex

Genes assigned to this bin (3):
- Peaxi162Scf00015g00032
- Peaxi162Scf00034g00513
- Peaxi162Scf00207g00951
